Organism: Mus musculus (translated from human by orthology)

Regulation collected from pathway and interaction resources:
- [this gene product] activates [this gene product] [HPRD, Kinexus, NetPath, PhosphoSite, SIGNOR, SPIKE, dbPTM, iPTMnet, phosphoELM; PMID 12573241, 10518561, 10823839, 11825908, 14679216, 9178903, 9446655, 19369195, 19690332]
- Btk (Tyrosine-protein kinase BTK) activates [this gene product] [HPRD, Kinexus, PhosphoPoint, PhosphoSite, SIGNOR, iPTMnet, phosphoELM; PMID 11598012, 12445832, 12573241, 8629002, 8630736]
- Kit (Mast/stem cell growth factor receptor Kit) activates [this gene product] [Cui2007, HINT, HPRD, Li2012, Lit-BM-17, NetPath, PhosphoPoint, SPIKE, Wang; PMID 7526158, 24728074, 11825908, 10397721]
- Lyn (Tyrosine-protein kinase Lyn) acts on [this gene product] [HPRD, NetPath, PhosphoPoint, Wang, iPTMnet; PMID 8621063, 9446655, 11071635, 11825908]
- Jak2 (Tyrosine-protein kinase JAK2) activates [this gene product] [BioGRID, HPRD, NetPath, PhosphoPoint, SPIKE, Wang, iPTMnet; PMID 9178903, 9473212]
- Stap1 (Signal-transducing adaptor protein 1) activates [this gene product] [HINT, HPRD, NetPath, SIGNOR, SPIKE; PMID 10518561, 11716489]
- Erbb2 (Receptor tyrosine-protein kinase erbB-2) acts on [this gene product] [DOMINO, PhosphoPoint, SPIKE; PMID 16273093]
- Gna12 (Guanine nucleotide-binding protein subunit alpha-12) activates [this gene product] [Cui2007, HPRD, Wang; PMID 12515866]
- Itk activates [this gene product] [HPRD, Kinexus, PhosphoNetworks, PhosphoSite, SIGNOR, iPTMnet, phosphoELM; PMID 12573241]
- Jak1 acts on [this gene product] [HPRD, NetPath, PhosphoPoint, SPIKE; PMID 9178903]
- Pik3r1 (Phosphatidylinositol 3-kinase regulatory subunit alpha) acts on [this gene product] [HPRD, Li2012, NetPath; PMID 9178903]
- Plk4 (Serine/threonine-protein kinase PLK4) acts on [this gene product] [HPRD, PhosphoPoint; PMID 11489907]
- Vav1 (Proto-oncogene vav) acts on [this gene product] [HPRD, Li2012, NetPath, SPIKE; PMID 7651724]
- Was (Actin nucleation-promoting factor WAS) acts on [this gene product] [HPRD, Li2012; PMID 8892607]
- Signalling regulators without a cited paper, each activates [this gene product]: Epor, Kitlg [Wang]
- Spi1 (Transcription factor PU.1) induces transcription of [this gene product] [ExTRI, ReMap, TFactS, DoRothEA confidence D; PMID 19843184, 9177279]
- Ar (Androgen receptor) regulates transcription of [this gene product] [HTRIdb; PMID 20610535]
- Foxp3 (Forkhead box protein P3) regulates transcription of [this gene product] [HTRIdb; PMID 20554955]
- Binding partners, no direction known: Pik3r2 [NetPath, SPIKE; PMID 9178903]

Target: Tec
Identifier: A0A0J9YV29